Oxidative Phosphorylation in Knoellia sinensis KCTC 19936
Subsystem of EMBL GEMs Knoellia sinensis KCTC 19936, a genome-scale metabolic model of Knoellia sinensis KCTC 19936. It holds 19 reactions and 34 genes.
The model file names no subsystems; reactions are grouped by the subsystem or pathway that their identifiers have in BiGG, VMH, KEGG or MetaCyc, so a group may be only a fragment of its pathway.

- 2 H+ [cytosol] + 0.5 O2 [cytosol] + Ubiquinol-8 [cytosol] => H2O [cytosol] + Ubiquinone-8 [cytosol] + 2 H+ [extracellular space]. Cytochrome oxidase bd (ubiquinol-8: 2 protons), encoded by WP_035917069.1 and WP_035917072.1 and WP_035917077.1 and WP_035917081.1.
- Ubiquinone-8 [cytosol] + D-Glucose [periplasm] + H2O [periplasm] => Ubiquinol-8 [cytosol] + D-Gluconate [periplasm] + H+ [periplasm]. Glucose dehydrogenase (ubiquinone-8 as acceptor) (periplasm), encoded by WP_035915919.1 or WP_084072051.1.
- L-Lactate + Ubiquinone-8 => Pyruvate + Ubiquinol-8 in the cytosol. L-Lactate dehydrogenase (ubiquinone) (EC 1.1.2.3), encoded by WP_035917371.1 and WP_035917373.1 and WP_035917376.1.
- H+ + Nicotinamide adenine dinucleotide - reduced + Ubiquinone-8 => Nicotinamide adenine dinucleotide + Ubiquinol-8 in the cytosol. NADH dehydrogenase (ubiquinone-8 ), encoded by WP_035911575.1.
- H+ + Nicotinamide adenine dinucleotide phosphate - reduced + Ubiquinone-8 => Nicotinamide adenine dinucleotide phosphate + Ubiquinol-8 in the cytosol. NADPH Quinone Reductase (Ubiquinone-8), encoded by WP_052109654.1.
- Nicotinamide adenine dinucleotide + Nicotinamide adenine dinucleotide phosphate - reduced => Nicotinamide adenine dinucleotide - reduced + Nicotinamide adenine dinucleotide phosphate in the cytosol. NAD transhydrogenase (EC 1.6.1.3), encoded by WP_035918078.1 and WP_035918081.1.
- 2 H+ [cytosol] + Nitrate [cytosol] + Ubiquinol-8 [cytosol] => H2O [cytosol] + Nitrite [cytosol] + Ubiquinone-8 [cytosol] + 2 H+ [extracellular space]. Nitrate reductase (Ubiquinol-8), encoded by WP_035912309.1 and WP_035912311.1 and WP_035912313.1 and WP_035912315.1.
- 5 H+ + 3 Nicotinamide adenine dinucleotide - reduced + Nitrite => 2 H2O + 3 Nicotinamide adenine dinucleotide + Ammonium in the cytosol. Nitrite Reductase (NADH) (EC 1.7.1.4), encoded by (WP_035911214.1 and WP_035911226.1) or (WP_035911222.1 and WP_035911226.1 and WP_035914099.1).
- H+ + Nicotinamide adenine dinucleotide phosphate - reduced + Ubiquinone => Nicotinamide adenine dinucleotide phosphate + Ubiquinol in the cytosol. QRr, encoded by WP_035912119.1.
- Nicotinamide adenine dinucleotide - reduced [cytosol] + Nicotinamide adenine dinucleotide phosphate [cytosol] + 2 H+ [extracellular space] => 2 H+ [cytosol] + Nicotinamide adenine dinucleotide [cytosol] + Nicotinamide adenine dinucleotide phosphate - reduced [cytosol]. NAD(P) transhydrogenase (EC 1.6.1.1), encoded by WP_035918078.1 and WP_035918081.1.
- Nicotinamide adenine dinucleotide - reduced [cytosol] + Nicotinamide adenine dinucleotide phosphate [cytosol] + 2 H+ [periplasm] => 2 H+ [cytosol] + Nicotinamide adenine dinucleotide [cytosol] + Nicotinamide adenine dinucleotide phosphate - reduced [cytosol]. NAD(P) transhydrogenase (periplasm) (EC 1.6.1.1), encoded by WP_035918078.1 and WP_035918081.1.
- H+ + Nicotinamide adenine dinucleotide phosphate - reduced + Oxidized thioredoxin => Nicotinamide adenine dinucleotide phosphate + Reduced thioredoxin in the cytosol. Thioredoxin reductase (NADPH) (EC 1.8.1.9), encoded by WP_035912010.1 or WP_035917400.1 or WP_035917541.1 or WP_035918201.1 or WP_052109892.1.
- 2 H+ [cytosol] + 2 Ferricytochrome c [cytosol] + Ubiquinol [cytosol] => 2 H+ [extracellular space] + 2 Ferrocytochrome c C42H53FeN8O6S2 [cytosol] + Ubiquinone [cytosol]. CYO1a, encoded by WP_035913997.1 and WP_035913999.1 and WP_035914001.1.
- 0.5 O2 + 2 Ferrocytochrome c C42H53FeN8O6S2 => H2O + 2 Ferricytochrome c in the cytosol. CYO1b, encoded by WP_052109596.1 and WP_084071945.1 and WP_084071947.1 and WP_084072127.1.
- L-Lactate + Menaquinone 8 => Menaquinol 8 + Pyruvate in the cytosol. L-Lactate dehydrogenase (menaquinone) (EC 1.1.2.3), encoded by WP_035917371.1 and WP_035917373.1 and WP_035917376.1.
- 2 H+ [cytosol] + Menaquinol 8 [cytosol] + Nitrate [cytosol] => H2O [cytosol] + Menaquinone 8 [cytosol] + Nitrite [cytosol] + 2 H+ [extracellular space]. Nitrate reductase (Menaquinol-8), encoded by WP_035912309.1 and WP_035912311.1 and WP_035912313.1 and WP_035912315.1.
- H+ + Menaquinone 8 + Nicotinamide adenine dinucleotide - reduced => Menaquinol 8 + Nicotinamide adenine dinucleotide in the cytosol. NADH dehydrogenase (menaquinone-8 & 0 protons), encoded by WP_035911575.1.
- 2-Demethylmenaquinone 8 + H+ + Nicotinamide adenine dinucleotide - reduced => 2-Demethylmenaquinol 8 + Nicotinamide adenine dinucleotide in the cytosol. NADH dehydrogenase (demethylmenaquinone-8 & 0 protons), encoded by WP_035911575.1.
- 2-Demethylmenaquinol 8 [cytosol] + H+ [extracellular space] + Trimethylamine N-oxide [extracellular space] => 2-Demethylmenaquinone 8 [cytosol] + H2O [extracellular space] + Trimethylamine [extracellular space]. Trimethylamine N-oxide reductase (demethylmenaquinol 8), no gene assigned.

Genes: WP_035913997.1, WP_035913999.1, WP_035914001.1, WP_052109596.1, WP_084071945.1, WP_084071947.1, WP_084072127.1, WP_035917069.1, WP_035917072.1, WP_035917077.1, WP_035917081.1, WP_035915919.1, WP_084072051.1, WP_035917371.1, WP_035917373.1, WP_035917376.1, WP_035911575.1, WP_052109654.1, WP_035918078.1, WP_035918081.1, WP_035912309.1, WP_035912311.1, WP_035912313.1, WP_035912315.1, WP_035911214.1, WP_035911226.1, WP_035911222.1, WP_035914099.1, WP_035912119.1, WP_035912010.1, WP_035917400.1, WP_035917541.1, WP_035918201.1, WP_052109892.1